Solute transport > primary active transport > V-type ATPase complex > peripheral V1 subcomplex
Schrenkiella parvula, MapMan bin assignment (PLAZA 5.0)

Identifier: 24.1.1.2
Parent bin: Solute transport > primary active transport > V-type ATPase complex
Child terms with annotated genes: Solute transport > primary active transport > V-type ATPase complex > peripheral V1 subcomplex > subunit A (1); Solute transport > primary active transport > V-type ATPase complex > peripheral V1 subcomplex > subunit B (4); Solute transport > primary active transport > V-type ATPase complex > peripheral V1 subcomplex > subunit C (1); Solute transport > primary active transport > V-type ATPase complex > peripheral V1 subcomplex > subunit D (1); Solute transport > primary active transport > V-type ATPase complex > peripheral V1 subcomplex > subunit E (4); Solute transport > primary active transport > V-type ATPase complex > peripheral V1 subcomplex > subunit F (1); Solute transport > primary active transport > V-type ATPase complex > peripheral V1 subcomplex > subunit G (3); Solute transport > primary active transport > V-type ATPase complex > peripheral V1 subcomplex > subunit H (1)

Solute transport > primary active transport > V-type ATPase complex > peripheral V1 subcomplex > subunit A (1):
- Sp5g33920

Solute transport > primary active transport > V-type ATPase complex > peripheral V1 subcomplex > subunit B (4):
Sp1g18010 Sp4g00100 Sp5g31140 Sp7g37260

Solute transport > primary active transport > V-type ATPase complex > peripheral V1 subcomplex > subunit C (1):
- Sp1g11410

Solute transport > primary active transport > V-type ATPase complex > peripheral V1 subcomplex > subunit D (1):
- Sp5g04120

Solute transport > primary active transport > V-type ATPase complex > peripheral V1 subcomplex > subunit E (4):
Sp1g26440, Sp2g00530, Sp6g06260, Sp7g21660

Solute transport > primary active transport > V-type ATPase complex > peripheral V1 subcomplex > subunit F (1):
Sp6g02530

Solute transport > primary active transport > V-type ATPase complex > peripheral V1 subcomplex > subunit G (3):
Sp7g23960, Sp3g00680, Sp7g21640

Solute transport > primary active transport > V-type ATPase complex > peripheral V1 subcomplex > subunit H (1):
Sp7g31930
